Organism: Paracoccus sulfuroxidans. Proteins placed by automatic annotation (unreviewed entries).

Sub-pathway: D-glyceraldehyde 3-phosphate and glycerone phosphate from D-glucose
Step 2 of 4: glucose-6-phosphate isomerase (EC 5.3.1.9). Genes: pgi (IQ24_03604, A0A562NB68)
  alpha-D-glucose 6-phosphate = beta-D-fructose 6-phosphate [RHEA:11816]

Sub-pathway: D-glyceraldehyde 3-phosphate from glycerone phosphate
Step 1 of 1: triose-phosphate isomerase (EC 5.3.1.1). Genes: tpiA (IQ24_03022, A0A562NH91)
  D-glyceraldehyde 3-phosphate = dihydroxyacetone phosphate [RHEA:18585]

Sub-pathway: pyruvate from D-glyceraldehyde 3-phosphate
Step 2 of 5: phosphoglycerate kinase (EC 2.7.2.3). Genes: pgk (IQ24_03621, A0A562NBD6)
  (2R)-3-phosphoglycerate + ATP = (2R)-3-phospho-glyceroyl phosphate + ADP [RHEA:14801]
Step 3 of 5: phosphoglycerate mutase (2,3-diphosphoglycerate-dependent) (EC 5.4.2.11); phosphoglycerate mutase (2,3-diphosphoglycerate-independent) (EC 5.4.2.12). Genes: gpmI (IQ24_02025, A0A562NQM4)
  (2R)-2-phosphoglycerate = (2R)-3-phosphoglycerate [RHEA:15901]
Step 4 of 5: phosphopyruvate hydratase (EC 4.2.1.11). Genes: eno (IQ24_00146, A0A562P0J1)
  (2R)-2-phosphoglycerate = phosphoenolpyruvate + H2O [RHEA:10164]
Step 5 of 5: pyruvate kinase (EC 2.7.1.40). Genes: IQ24_02010 (A0A562NQM5)
  pyruvate + ATP = phosphoenolpyruvate + ADP + H(+) [RHEA:18157]

Pathway: glycolysis (carbohydrate degradation) in Paracoccus sulfuroxidans.
